# Fatty acid degradation - Gordonia alkanivorans
KEGG pathway gav00071
Organism: Gordonia alkanivorans (Prokaryotes > Bacteria > Actinomycetota > Gordonia)
Projected from a reference pathway through KEGG orthologs, so not all of it need apply to this organism.
Class: Metabolism > Lipid metabolism

beta-Oxidation (module M00087, complete in this genome):
Step 1: Palmitoyl-CoA => trans-Hexadec-2-enoyl-CoA. Palmitoyl-CoA + FAD <=> trans-Hexadec-2-enoyl-CoA + FADH2 (R01279, EC 1.3.3.6, 1.3.8.7, 1.3.8.8). Catalysed by acyl-CoA oxidase: C5O27_00195; acyl-CoA dehydrogenase: C5O27_00930, C5O27_10150, C5O27_06005, C5O27_20855, C5O27_21420, C5O27_19455, C5O27_08785, C5O27_04830, C5O27_05655; long-chain-acyl-CoA dehydrogenase: C5O27_02920, C5O27_20285, C5O27_17780.
Step 2: trans-Hexadec-2-enoyl-CoA <=> (S)-3-Hydroxyhexadecanoyl-CoA. (S)-3-Hydroxyhexadecanoyl-CoA <=> trans-Hexadec-2-enoyl-CoA + H2O (R04738, EC 4.2.1.17). Catalysed by enoyl-CoA hydratase: C5O27_07320, C5O27_00920, C5O27_11145; 3-hydroxyacyl-CoA dehydrogenase / enoyl-CoA hydratase / 3-hydroxybutyryl-CoA epimerase: C5O27_06100.
Step 3: (S)-3-Hydroxyhexadecanoyl-CoA <=> 3-Oxopalmitoyl-CoA. (S)-3-Hydroxyhexadecanoyl-CoA + NAD+ <=> 3-Oxopalmitoyl-CoA + NADH + H+ (R04737, EC 1.1.1.35). Catalysed by 3-hydroxyacyl-CoA dehydrogenase / enoyl-CoA hydratase / 3-hydroxybutyryl-CoA epimerase: C5O27_06100.
Step 4: 3-Oxopalmitoyl-CoA <=> Tetradecanoyl-CoA + Acetyl-CoA. Tetradecanoyl-CoA + Acetyl-CoA <=> CoA + 3-Oxopalmitoyl-CoA (R03991, EC 2.3.1.16). Catalysed by acetyl-CoA acyltransferase: C5O27_08055, C5O27_08165, C5O27_20270, C5O27_16500.
Step 5: Tetradecanoyl-CoA => trans-Tetradec-2-enoyl-CoA. Tetradecanoyl-CoA + FAD <=> trans-Tetradec-2-enoyl-CoA + FADH2 (R03990, EC 1.3.3.6, 1.3.8.7, 1.3.8.8). Catalysed by acyl-CoA oxidase: C5O27_00195; acyl-CoA dehydrogenase: C5O27_00930, C5O27_10150, C5O27_06005, C5O27_20855, C5O27_21420, C5O27_19455, C5O27_08785, C5O27_04830, C5O27_05655; long-chain-acyl-CoA dehydrogenase: C5O27_02920, C5O27_20285, C5O27_17780.
Step 6: trans-Tetradec-2-enoyl-CoA <=> (S)-3-Hydroxytetradecanoyl-CoA. (S)-3-Hydroxytetradecanoyl-CoA <=> trans-Tetradec-2-enoyl-CoA + H2O (R04740, EC 4.2.1.17). Catalysed by enoyl-CoA hydratase: C5O27_07320, C5O27_00920, C5O27_11145; 3-hydroxyacyl-CoA dehydrogenase / enoyl-CoA hydratase / 3-hydroxybutyryl-CoA epimerase: C5O27_06100.
Step 7: (S)-3-Hydroxytetradecanoyl-CoA <=> 3-Oxotetradecanoyl-CoA. (S)-3-Hydroxytetradecanoyl-CoA + NAD+ <=> 3-Oxotetradecanoyl-CoA + NADH (R04739, EC 1.1.1.35). Catalysed by 3-hydroxyacyl-CoA dehydrogenase / enoyl-CoA hydratase / 3-hydroxybutyryl-CoA epimerase: C5O27_06100.
Step 8: 3-Oxotetradecanoyl-CoA <=> Lauroyl-CoA + Acetyl-CoA. Lauroyl-CoA + Acetyl-CoA <=> CoA + 3-Oxotetradecanoyl-CoA (R03858, EC 2.3.1.16). Catalysed by acetyl-CoA acyltransferase: C5O27_08055, C5O27_08165, C5O27_20270, C5O27_16500.
Step 9: Lauroyl-CoA => 2-trans-Dodecenoyl-CoA. Lauroyl-CoA + FAD <=> 2-trans-Dodecenoyl-CoA + FADH2 (R03857, EC 1.3.3.6, 1.3.8.7, 1.3.8.8). Catalysed by acyl-CoA oxidase: C5O27_00195; acyl-CoA dehydrogenase: C5O27_00930, C5O27_10150, C5O27_06005, C5O27_20855, C5O27_21420, C5O27_19455, C5O27_08785, C5O27_04830, C5O27_05655; long-chain-acyl-CoA dehydrogenase: C5O27_02920, C5O27_20285, C5O27_17780.
Step 10: 2-trans-Dodecenoyl-CoA <=> (S)-3-Hydroxydodecanoyl-CoA. (S)-3-Hydroxydodecanoyl-CoA <=> 2-trans-Dodecenoyl-CoA + H2O (R04170, EC 4.2.1.17). Catalysed by enoyl-CoA hydratase: C5O27_07320, C5O27_00920, C5O27_11145; 3-hydroxyacyl-CoA dehydrogenase / enoyl-CoA hydratase / 3-hydroxybutyryl-CoA epimerase: C5O27_06100.
Step 11: (S)-3-Hydroxydodecanoyl-CoA <=> 3-Oxododecanoyl-CoA. (S)-3-Hydroxydodecanoyl-CoA + NAD+ <=> 3-Oxododecanoyl-CoA + NADH + H+ (R04741, EC 1.1.1.35). Catalysed by 3-hydroxyacyl-CoA dehydrogenase / enoyl-CoA hydratase / 3-hydroxybutyryl-CoA epimerase: C5O27_06100.
Step 12: 3-Oxododecanoyl-CoA <=> Decanoyl-CoA + Acetyl-CoA. Decanoyl-CoA + Acetyl-CoA <=> CoA + 3-Oxododecanoyl-CoA (R04742, EC 2.3.1.16). Catalysed by acetyl-CoA acyltransferase: C5O27_08055, C5O27_08165, C5O27_20270, C5O27_16500.
Step 13: Decanoyl-CoA => trans-Dec-2-enoyl-CoA. Decanoyl-CoA + FAD <=> trans-Dec-2-enoyl-CoA + FADH2 (R04754, EC 1.3.3.6, 1.3.8.7, 1.3.8.8). Catalysed by acyl-CoA oxidase: C5O27_00195; acyl-CoA dehydrogenase: C5O27_00930, C5O27_10150, C5O27_06005, C5O27_20855, C5O27_21420, C5O27_19455, C5O27_08785, C5O27_04830, C5O27_05655; long-chain-acyl-CoA dehydrogenase: C5O27_02920, C5O27_20285, C5O27_17780.
Step 14: trans-Dec-2-enoyl-CoA <=> (S)-Hydroxydecanoyl-CoA. (S)-Hydroxydecanoyl-CoA <=> trans-Dec-2-enoyl-CoA + H2O (R04744, EC 4.2.1.17). Catalysed by enoyl-CoA hydratase: C5O27_07320, C5O27_00920, C5O27_11145; 3-hydroxyacyl-CoA dehydrogenase / enoyl-CoA hydratase / 3-hydroxybutyryl-CoA epimerase: C5O27_06100.
Step 15: (S)-Hydroxydecanoyl-CoA <=> 3-Oxodecanoyl-CoA. Reaction R04743. No gene is listed for this step.
Step 16: 3-Oxodecanoyl-CoA <=> Octanoyl-CoA + Acetyl-CoA. Octanoyl-CoA + Acetyl-CoA <=> CoA + 3-Oxodecanoyl-CoA (R03778, EC 2.3.1.16). Catalysed by acetyl-CoA acyltransferase: C5O27_08055, C5O27_08165, C5O27_20270, C5O27_16500.
Step 17: Octanoyl-CoA => trans-Oct-2-enoyl-CoA. Octanoyl-CoA + FAD <=> trans-Oct-2-enoyl-CoA + FADH2 (R03777, EC 1.3.3.6, 1.3.8.7, 1.3.8.8). Catalysed by acyl-CoA oxidase: C5O27_00195; acyl-CoA dehydrogenase: C5O27_00930, C5O27_10150, C5O27_06005, C5O27_20855, C5O27_21420, C5O27_19455, C5O27_08785, C5O27_04830, C5O27_05655; long-chain-acyl-CoA dehydrogenase: C5O27_02920, C5O27_20285, C5O27_17780.
Step 18: trans-Oct-2-enoyl-CoA <=> (S)-3-Hydroxyoctanoyl-CoA. (S)-3-Hydroxyoctanoyl-CoA <=> trans-Oct-2-enoyl-CoA + H2O (R04746, EC 4.2.1.17). Catalysed by enoyl-CoA hydratase: C5O27_07320, C5O27_00920, C5O27_11145; 3-hydroxyacyl-CoA dehydrogenase / enoyl-CoA hydratase / 3-hydroxybutyryl-CoA epimerase: C5O27_06100.
Step 19: (S)-3-Hydroxyoctanoyl-CoA <=> 3-Oxooctanoyl-CoA. (S)-3-Hydroxyoctanoyl-CoA + NAD+ <=> 3-Oxooctanoyl-CoA + NADH + H+ (R04745, EC 1.1.1.35). Catalysed by 3-hydroxyacyl-CoA dehydrogenase / enoyl-CoA hydratase / 3-hydroxybutyryl-CoA epimerase: C5O27_06100.
Step 20: 3-Oxooctanoyl-CoA <=> Hexanoyl-CoA + Acetyl-CoA. Hexanoyl-CoA + Acetyl-CoA <=> CoA + 3-Oxooctanoyl-CoA (R04747, EC 2.3.1.16). Catalysed by acetyl-CoA acyltransferase: C5O27_08055, C5O27_08165, C5O27_20270, C5O27_16500.
Step 21: Hexanoyl-CoA => trans-Hex-2-enoyl-CoA. Hexanoyl-CoA + FAD <=> trans-Hex-2-enoyl-CoA + FADH2 (R04751, EC 1.3.3.6, 1.3.8.7, 1.3.8.8). Catalysed by acyl-CoA oxidase: C5O27_00195; acyl-CoA dehydrogenase: C5O27_00930, C5O27_10150, C5O27_06005, C5O27_20855, C5O27_21420, C5O27_19455, C5O27_08785, C5O27_04830, C5O27_05655; long-chain-acyl-CoA dehydrogenase: C5O27_02920, C5O27_20285, C5O27_17780.
Step 22: trans-Hex-2-enoyl-CoA <=> (S)-Hydroxyhexanoyl-CoA. (S)-Hydroxyhexanoyl-CoA <=> trans-Hex-2-enoyl-CoA + H2O (R04749, EC 4.2.1.17). Catalysed by enoyl-CoA hydratase: C5O27_07320, C5O27_00920, C5O27_11145; 3-hydroxyacyl-CoA dehydrogenase / enoyl-CoA hydratase / 3-hydroxybutyryl-CoA epimerase: C5O27_06100.
Step 23: (S)-Hydroxyhexanoyl-CoA <=> 3-Oxohexanoyl-CoA. (S)-Hydroxyhexanoyl-CoA + NAD+ <=> 3-Oxohexanoyl-CoA + NADH + H+ (R04748, EC 1.1.1.35). Catalysed by 3-hydroxyacyl-CoA dehydrogenase / enoyl-CoA hydratase / 3-hydroxybutyryl-CoA epimerase: C5O27_06100.
Step 24: 3-Oxohexanoyl-CoA <=> Butanoyl-CoA + Acetyl-CoA. Acetyl-CoA + Butanoyl-CoA <=> CoA + 3-Oxohexanoyl-CoA (R01177, EC 2.3.1.16, 2.3.1.9). Catalysed by acetyl-CoA C-acetyltransferase: C5O27_10805, C5O27_20245, C5O27_08055, C5O27_06095, C5O27_18245, C5O27_08165, C5O27_08195, C5O27_07125, C5O27_01845, C5O27_06375, C5O27_07330, C5O27_19755; acetyl-CoA acyltransferase: C5O27_08055, C5O27_08165, C5O27_20270, C5O27_16500.
Step 25: Butanoyl-CoA => Crotonoyl-CoA. Butanoyl-CoA + FAD <=> FADH2 + Crotonoyl-CoA (R01175, EC 1.3.3.6, 1.3.8.7). Catalysed by acyl-CoA oxidase: C5O27_00195; acyl-CoA dehydrogenase: C5O27_00930, C5O27_10150, C5O27_06005, C5O27_20855, C5O27_21420, C5O27_19455, C5O27_08785, C5O27_04830, C5O27_05655.
Step 26: Crotonoyl-CoA <=> (S)-3-Hydroxybutanoyl-CoA. (S)-3-Hydroxybutanoyl-CoA <=> Crotonoyl-CoA + H2O (R03026, EC 4.2.1.17). Catalysed by enoyl-CoA hydratase: C5O27_07320, C5O27_00920, C5O27_11145; 3-hydroxyacyl-CoA dehydrogenase / enoyl-CoA hydratase / 3-hydroxybutyryl-CoA epimerase: C5O27_06100.
Step 27: (S)-3-Hydroxybutanoyl-CoA <=> Acetoacetyl-CoA. (S)-3-Hydroxybutanoyl-CoA + NAD+ <=> Acetoacetyl-CoA + NADH + H+ (R01975, EC 1.1.1.35). Catalysed by 3-hydroxyacyl-CoA dehydrogenase / enoyl-CoA hydratase / 3-hydroxybutyryl-CoA epimerase: C5O27_06100.
Step 28: Acetoacetyl-CoA <=> Acetyl-CoA. 2 Acetyl-CoA <=> CoA + Acetoacetyl-CoA (R00238, EC 2.3.1.16, 2.3.1.9). Catalysed by acetyl-CoA C-acetyltransferase: C5O27_10805, C5O27_20245, C5O27_08055, C5O27_06095, C5O27_18245, C5O27_08165, C5O27_08195, C5O27_07125, C5O27_01845, C5O27_06375, C5O27_07330, C5O27_19755; acetyl-CoA acyltransferase: C5O27_08055, C5O27_08165, C5O27_20270, C5O27_16500.

Further reactions:
Hexadecanoic acid <=> Palmitoyl-CoA. ATP + Hexadecanoic acid + CoA <=> AMP + Palmitoyl-CoA + Diphosphate (R01280, EC 6.2.1.3). Catalysed by long-chain-fatty-acid---CoA ligase: C5O27_18095, C5O27_20260, C5O27_12330, C5O27_20860, C5O27_20875, C5O27_03305.
(S)-3-Hydroxybutanoyl-CoA <=> (R)-3-Hydroxybutanoyl-CoA (R03276, EC 5.1.2.3). Catalysed by 3-hydroxyacyl-CoA dehydrogenase / enoyl-CoA hydratase / 3-hydroxybutyryl-CoA epimerase: C5O27_06100.
Acyl-carrier protein + Long-chain fatty acid <=> Long-chain acyl-[acyl-carrier protein]. ATP + Long-chain fatty acid + Acyl-carrier protein <=> AMP + Diphosphate + Long-chain acyl-[acyl-carrier protein] (R01406, EC 6.2.1.20). Catalysed by long-chain-fatty-acid--[acyl-carrier-protein] ligase: C5O27_02025.
Glutaryl-CoA => Crotonoyl-CoA. Glutaryl-CoA + FAD <=> FADH2 + Crotonoyl-CoA + CO2 (R02487, EC 1.3.8.6). Catalysed by glutaryl-CoA dehydrogenase: C5O27_07170.
Primary alcohol <=> Aldehyde. Primary alcohol + NAD+ <=> Aldehyde + NADH + H+ (R00623, EC 1.1.1.1). Catalysed by S-(hydroxymethyl)glutathione dehydrogenase / alcohol dehydrogenase: C5O27_11965; acetaldehyde dehydrogenase / alcohol dehydrogenase: C5O27_14205; alcohol dehydrogenase, propanol-preferring: C5O27_09865, C5O27_15920.
Aldehyde <=> Fatty acid. Aldehyde + NAD+ + H2O <=> Fatty acid + NADH + H+ (R00631, EC 1.2.1.3). Catalysed by aldehyde dehydrogenase (NAD+): C5O27_08705, C5O27_19820, C5O27_01825, C5O27_01930, C5O27_07060, C5O27_00625, C5O27_07415.
Oxidized rubredoxin => Reduced rubredoxin. 2 Reduced rubredoxin + NAD+ + H+ <=> 2 Oxidized rubredoxin + NADH (R02000, EC 1.18.1.3). Catalysed by 3-phenylpropionate/trans-cinnamate dioxygenase ferredoxin reductase component: C5O27_05405, C5O27_15995, C5O27_16305.

Modules complete in this genome:
beta-Oxidation, acyl-CoA synthesis (M00086)
beta-Oxidation (M00087)
